# Rbpms2
Organism: Mus musculus (translated from human by orthology)
Identifier: Q8VC52
Protein name: RNA-binding protein with multiple splicing 2

Regulation collected from pathway and interaction resources:
- Binding partners, no direction known: Esrp1 [HINT, HuRI, IntAct; PMID 33961781, 32296183]; Foxd4 [HuRI, IntAct; PMID 32296183]; Pcbp1 [HuRI, IntAct; PMID 32296183]; Rbfox2 [HINT, HuRI, IntAct; PMID 33961781, 32296183]; Rbpms [HINT, HuRI; PMID 33961781]; Rbpms2 [HINT, HuRI; PMID 25064856]